Pantothenate/CoA biosynthesis in Candidatus Nanohalobia archaeon BNXNv

Genome GCA_029232205.1 (Other_Archaea); 1 of 13 orthologous groups present.

- CoaE, Dephospho-CoA kinase (COG0237; EC 2.7.1.24): HBNXNv_0377 (WEL23232.1, 179 aa)
Not found in this genome: PanB (COG0413), PanE (COG1893), PanD (COG0853), GadA (COG0076), PanC (COG0414), aPPS (COG1701), CoaA (COG1072), PanK (COG5146), PoK (COG1829), CoaBC (COG0452), CoaD (COG0669), CAB4 (COG1019)
